Arachidonic acid metabolism - Vigna radiata (mung bean)
KEGG pathway vra00590
Organism: Vigna radiata (mung bean) (Eukaryotes > Plants > Eudicots > Pea family)
Derived from the reference map by orthology, which does not show that the pathway is active here.
Class: Metabolism > Lipid metabolism

Reactions:
* Phosphatidylcholine <=> Arachidonate. Phosphatidylcholine + H2O <=> 1-Acyl-sn-glycero-3-phosphocholine + Arachidonate (R01317, EC 3.1.1.4). Catalysed by secretory phospholipase A2: 106764316; TAG lipase / steryl ester hydrolase / phospholipase A2 / LPA acyltransferase: 106752571, 106772743.
* Prostaglandin H2 <=> Prostaglandin E2 (R02265, EC 5.3.99.3). Catalysed by microsomal prostaglandin-E synthase 2: 106760982, 106766034.
* Prostaglandin E2 => Prostaglandin F2alpha. Prostaglandin F2alpha + NADP+ <=> Prostaglandin E2 + NADPH + H+ (R02581, EC 1.1.1.184, 1.1.1.189). Catalysed by carbonyl reductase 1: 106765992, 106768075, 106777158.
* Leukotriene A4 => Leukotriene B4. Leukotriene A4 + H2O <=> Leukotriene B4 (R03057, EC 3.3.2.6). Catalysed by leukotriene-A4 hydrolase: 106769648, 106769700.
* Leukotriene C4 => Leukotriene D4. Leukotriene C4 + H2O <=> Leukotriene D4 + L-Glutamate (R09875, EC 3.4.19.14). Catalysed by gamma-glutamyltranspeptidase / glutathione hydrolase / leukotriene-C4 hydrolase: 106775372, 106777293.
